# Amino acid metabolism > degradation > lysine > piperideine-6-carboxylate dehydrogenase

Organism: Acer truncatum
Source: MapMan bin assignment (PLAZA 5.0)

Genes assigned to this bin (1):
- Atru.chr1.4039

Identifier: 4.2.4.2
Parent bin: Amino acid metabolism > degradation > lysine
